Organism: Rattus norvegicus
Category: Metabolite Pathway / Metabolic
Propagated by homology from SMP0000071

Summary:
Ketone bodies are consisted of acetone, beta-hydroxybutyrate and acetoacetate. In liver cells' mitochondria, acetyl-CoA can synthesize acetoacetate and beta-hydroxybutyrate; and spontaneous decarboxylation of acetoacetate will form acetone. Metabolism of ketone body (also known as ketogenesis) contains several reactions. Acetoacetic acid (acetoacetate) will be catalyzed to form acetoacetyl-CoA irreversibly by 3-oxoacid CoA-transferase 1 that also coupled with interconversion of succinyl-CoA and succinic acid. Acetoacetic acid can also be catalyzed by mitochondrial D-beta-hydroxybutyrate dehydrogenase to form (R)-3-Hydroxybutyric acid with NADH. Ketogenesis occurs mostly during fasting and starvation. Stored fatty acids will be broken down and mobilized to produce large amount of acetyl-CoA for ketogenesis in liver, which can reduce the demand of glucose for other tissues. Acetone cannot be converted back to acetyl-CoA; therefore, they are either breathed out through the lungs or excreted in urine.

Reactions and transport:
1. (R)-3-Hydroxybutyric acid + NAD <=> Acetoacetic acid + NADH; catalysed by D-beta-hydroxybutyrate dehydrogenase, mitochondrial (Bdh1); EC 1.1.1.30; in Mitochondrion
2. Succinyl-CoA + Acetoacetic acid <=> Acetoacetyl-CoA + Succinic acid; catalysed by 3-oxoacid CoA-transferase 1 (Oxct1); EC 2.8.3.5; in Mitochondrion
3. Acetoacetic acid => Carbon dioxide + Acetone; spontaneous; in Mitochondrion
4. Transport: Acetone [Mitochondrion] => Acetone [Cytoplasm]
5. Transport: Acetone [Cytoplasm] => Acetone [Extracellular Space]
6. Acetoacetyl-CoA + Water + Acetyl-CoA => Coenzyme A + 3-Hydroxy-3-methylglutaryl-CoA; catalysed by Hydroxymethylglutaryl-CoA synthase, mitochondrial (Hmgcs2); EC 2.3.3.10; in Mitochondrion
7. 3-Hydroxy-3-methylglutaryl-CoA => Acetoacetic acid + Acetyl-CoA; catalysed by Hydroxymethylglutaryl-CoA lyase, mitochondrial (Hmgcl); EC 4.1.3.4; in Mitochondrion
8. 2 Acetyl-CoA <=> Acetoacetyl-CoA + Coenzyme A; catalysed by Acetyl-CoA acetyltransferase, mitochondrial (Acat1); EC 2.3.1.9; in Mitochondrion

Linked pathways:
Glycolysis (SMP0000040) via Acetyl-CoA; Fatty Acid Metabolism (SMP0000051) via Acetoacetyl-CoA; Pyruvate Metabolism (SMP0000060) via Acetoacetyl-CoA; Steroid Biosynthesis (SMP0000023) via 3-Hydroxy-3-methylglutaryl-CoA

Proteins:
D-beta-hydroxybutyrate dehydrogenase, mitochondrial (Bdh1, Q5U2Q2); Hydroxymethylglutaryl-CoA lyase, mitochondrial (Hmgcl, P97519); Acetyl-CoA acetyltransferase, mitochondrial (Acat1, P17764); Hydroxymethylglutaryl-CoA synthase, mitochondrial (Hmgcs2, P22791); Succinyl-CoA:3-ketoacid coenzyme A transferase 1, mitochondrial (Oxct1, B2GV06)

Metabolites:
(R)-3-Hydroxybutyric acid; 3-Hydroxy-3-methylglutaryl-CoA; Acetoacetic acid; Acetoacetyl-CoA; Acetone; Acetyl-CoA; Carbon dioxide; Coenzyme A; NAD; NADH; Succinic acid; Succinyl-CoA; Water

References:
PMID 2478525, PMID 1971108, PMID 8097464, PMID 22673903, PMID 9425122, PMID 15489334, PMID 19343716, PMID 1567834, PMID 8515054

Pathway: Ketone Body Metabolism (SMP0087299, PW088318)